# One carbon pool by folate - Enterobacterales bacterium endosymbiont of Anomoneura mori
KEGG pathway ebo00670
Organism: Enterobacterales bacterium endosymbiont of Anomoneura mori (Prokaryotes > Bacteria > Enterobacteria > unclassified Enterobacterales)
The steps and any description are KEGG's general ones. This genome's genes are matched to them by orthology.
Only part of this genome's gene assignments is listed here.
Class: Metabolism > Metabolism of cofactors and vitamins

Genes
- lpdA (SSAmo_0200): dihydrolipoyl dehydrogenase [K00382; EC 1.8.1.4]
